A KEGG organism pathway
Organism: Pantoea allii (Prokaryotes > Bacteria > Enterobacteria > Pantoea)
The steps and any description are KEGG's general ones. This genome's genes are matched to them by orthology.
Only part of this genome's gene assignments is listed here.

## Reactions
* dTDP-glucose => dTDP-4-oxo-6-deoxy-D-glucose. dTDP-glucose <=> dTDP-4-oxo-6-deoxy-D-glucose + H2O (R06513, EC 4.2.1.46). Catalysed by dTDP-glucose 4,6-dehydratase: rfbB (ACRPH8_07940).

The pathway described above: Biosynthesis of vancomycin group antibiotics - Pantoea allii
KEGG pathway palt01055
Class: Metabolism > Metabolism of terpenoids and polyketides
